A KEGG organism pathway
Organism: Pigmentiphaga aceris (Prokaryotes > Bacteria > Betaproteobacteria > Pigmentiphaga)
Derived from the reference map by orthology, which does not show that the pathway is active here.

[Genes]
ddpX (FXN63_13630): D-alanyl-D-alanine dipeptidase [K08641; EC 3.4.13.22]
FXN63_03670: D-alanine--D-alanine ligase [K01921; EC 6.3.2.4]
ddlA (FXN63_26615): D-alanine--D-alanine ligase [K01921; EC 6.3.2.4]
FXN63_04515: ATP-grasp domain-containing protein [K01921; EC 6.3.2.4]
alr (FXN63_09610): alanine racemase [K01775; EC 5.1.1.1]
FXN63_03645: phospho-N-acetylmuramoyl-pentapeptide-transferase [K01000; EC 2.7.8.13]

Name of this pathway: Vancomycin resistance - Pigmentiphaga aceris
KEGG pathway pacr01502
Class: Human Diseases > Drug resistance: antimicrobial
